L-valine biosynthesis in Clostridium frigidicarnis

Class: Amino-acid biosynthesis. Proteins placed by automatic annotation (unreviewed entries).

Sub-pathway: L-valine from pyruvate
Step 4 of 4: branched-chain-amino-acid transaminase (EC 2.6.1.42). Genes: SAMN04488528_102229 (A0A1I0ZJI1)
  L-valine + 2-oxoglutarate = 3-methyl-2-oxobutanoate + L-glutamate [RHEA:24813]
  L-leucine + 2-oxoglutarate = 4-methyl-2-oxopentanoate + L-glutamate [RHEA:18321]
  L-isoleucine + 2-oxoglutarate = (S)-3-methyl-2-oxopentanoate + L-glutamate [RHEA:24801]
